Pathway: Glutathione metabolism - Populus nigra (Lombardy poplar)
KEGG pathway pnz00480
Organism: Populus nigra (Lombardy poplar) (Eukaryotes > Plants > Eudicots > Willow family)
Genes are placed on KEGG's reference pathway by orthology. The organism may not use every step.
Class: Metabolism > Metabolism of other amino acids

[Glutathione biosynthesis, glutamate => glutathione (module M00118, complete in this genome)]
(1) L-Glutamate => gamma-L-Glutamyl-L-cysteine. ATP + L-Glutamate + L-Cysteine <=> ADP + Orthophosphate + gamma-L-Glutamyl-L-cysteine (R00894, EC 6.3.2.2). Catalysed by glutamate---cysteine ligase: 133687961, 133702103.
(2) gamma-L-Glutamyl-L-cysteine => Glutathione. ATP + gamma-L-Glutamyl-L-cysteine + Glycine <=> ADP + Orthophosphate + Glutathione (R00497, EC 6.3.2.3). Catalysed by glutathione synthase: 133669991, 133695109.

[Further reactions]
* gamma-L-Glutamyl-L-cysteine => L-Cysteine + 5-Oxoproline. gamma-L-Glutamyl-L-cysteine <=> 5-Oxoproline + L-Cysteine (R02743, EC 4.3.2.9). Catalysed by gamma-glutamylcyclotransferase, plant: 133674953, 133687828, 133694530.
* 5-Oxoproline => L-Glutamate. ATP + 5-Oxoproline + 2 H2O <=> ADP + Orthophosphate + L-Glutamate (R00251, EC 3.5.2.9). Catalysed by 5-oxoprolinase (ATP-hydrolysing): 133698890.
* NADPH + Glutathione disulfide => NADP+ + Glutathione. 2 Glutathione + NADP+ <=> Glutathione disulfide + NADPH + H+ (R00115, EC 1.8.1.7). Catalysed by glutathione reductase (NADPH): 133675899, 133680885, 133701712.
* Glutathione => Glutathione disulfide. Hydrogen peroxide + 2 Glutathione <=> Glutathione disulfide + 2 H2O (R00274, EC 1.11.1.9). Catalysed by glutathione peroxidase: 133673077, 133677596, 133689939, 133694850, 133700566.
* Glutathione => Cys-Gly + L-Glutamate. Glutathione + H2O <=> Cys-Gly + L-Glutamate (R00494, EC 3.4.19.13). Catalysed by gamma-glutamyltranspeptidase / glutathione hydrolase / leukotriene-C4 hydrolase: 133674384, 133687149, 133695257.
* Cys-Gly => Glycine + L-Cysteine. Cys-Gly + H2O <=> L-Cysteine + Glycine (R00899, EC 3.4.11.1, 3.4.11.2). Catalysed by leucyl aminopeptidase: 133674406; aminopeptidase N: 133677841, 133677847, 133701786.
* Glutathione <=> Glutathione disulfide. Dehydroascorbate + 2 Glutathione <=> Glutathione disulfide + Ascorbate (R01108, EC 1.8.5.1). Catalysed by glutathione dehydrogenase/transferase: 133670562, 133697352, 133704713.
* Glutathione + L-Amino acid => (5-L-Glutamyl)-L-amino acid + Cys-Gly. Glutathione + L-Amino acid <=> Cys-Gly + (5-L-Glutamyl)-L-amino acid (R01262, EC 2.3.2.2). Catalysed by gamma-glutamyltranspeptidase / glutathione hydrolase / leukotriene-C4 hydrolase: 133674384, 133687149, 133695257.
* (5-L-Glutamyl)-L-amino acid <=> 5-Oxoproline + L-Amino acid (R03749, EC 4.3.2.9). Catalysed by gamma-glutamylcyclotransferase, plant: 133674953, 133687828, 133694530.
* RX + Glutathione => R-S-Glutathione. RX + Glutathione <=> Halide + R-S-Glutathione (R03522, EC 2.5.1.18). Catalysed by glutathione S-transferase: 133668164, 133668292, 133670219, 133671045, 133671683, 133675050, 133676407, 133676674, 133676857, 133677113, 133677673, 133678940, 133680824, 133682167, 133687491, 133688012, 133688835, 133690496, 133691091, 133691220, 133691377, 133691588, 133692270, 133692810, 133692955, 133694699, 133695993, 133695994, 133696126, 133696445, 133696840, 133696850, 133696891, 133697266, 133697358, 133697920, 133698146, 133698218, 133698245, 133698681, 133699910, 133701141, 133701192, 133701765, 133702137, 133702537, 133702577, 133702582, 133702981, 133703138, 133703143, 133703144, 133703251, 133703480, 133703829, 133704446, 133705023, 133705907, 133705908; glutathione dehydrogenase/transferase: 133670562, 133697352, 133704713.
* R-S-Glutathione => R-S-Cysteinylglycine + L-Glutamate. R-S-Glutathione + H2O <=> R-S-Cysteinylglycine + L-Glutamate (R03916, EC 2.3.2.2). Catalysed by gamma-glutamyltranspeptidase / glutathione hydrolase / leukotriene-C4 hydrolase: 133674384, 133687149, 133695257.
* R-S-Cysteinylglycine => S-Substituted L-cysteine + Glycine. R-S-Cysteinylglycine + H2O <=> S-Substituted L-cysteine + Glycine (R04951, EC 3.4.11.1, 3.4.11.2). Catalysed by leucyl aminopeptidase: 133674406; aminopeptidase N: 133677841, 133677847, 133701786.
* Glutathione => Glutathione disulfide. 2 Glutathione + ROOH <=> Glutathione disulfide + H2O + ROH (R12578, EC 1.11.1.27). Catalysed by peroxiredoxin 6: 133704451.
* Tryparedoxin => Tryparedoxin disulfide. 2'-Deoxyribonucleoside diphosphate + Tryparedoxin disulfide + H2O <=> Ribonucleoside diphosphate + Tryparedoxin (R08363, EC 1.17.4.1). Catalysed by ribonucleoside-diphosphate reductase subunit M1: 133672294, 133693946, 133695389; ribonucleoside-diphosphate reductase subunit M2: 133670904, 133681155, 133704657.
* Trypanothione => Trypanothione disulfide. 2'-Deoxyribonucleoside diphosphate + Trypanothione disulfide + H2O <=> Ribonucleoside diphosphate + Trypanothione (R08364, EC 1.17.4.1). Catalysed by ribonucleoside-diphosphate reductase subunit M1: 133672294, 133693946, 133695389; ribonucleoside-diphosphate reductase subunit M2: 133670904, 133681155, 133704657.
* NADP+ => NADPH. Isocitrate + NADP+ <=> 2-Oxoglutarate + CO2 + NADPH + H+ (R00267, EC 1.1.1.42). Catalysed by isocitrate dehydrogenase: 133671403, 133681079, 133696140, 133699767, 133704305.
* NADP+ => NADPH. 6-Phospho-D-gluconate + NADP+ <=> D-Ribulose 5-phosphate + CO2 + NADPH + H+ (R01528, EC 1.1.1.44). Catalysed by 6-phosphogluconate dehydrogenase: 133671042, 133678497, 133698391, 133699227, 133701872, 133705603.
* NADP+ => NADPH. beta-D-Glucose 6-phosphate + NADP+ <=> D-Glucono-1,5-lactone 6-phosphate + NADPH + H+ (R02736, EC 1.1.1.363, 1.1.1.49). Catalysed by glucose-6-phosphate 1-dehydrogenase: 133670079, 133671337, 133672648, 133680797, 133682836, 133702400.
* Ascorbate => Dehydroascorbate. Ascorbate + Hydrogen peroxide <=> Dehydroascorbate + 2 H2O (R00644, EC 1.11.1.11). Catalysed by L-ascorbate peroxidase: 133677311, 133680243, 133680445, 133689029, 133692609, 133693707, 133694156, 133700246.
* L-Ornithine => Putrescine. L-Ornithine <=> Putrescine + CO2 (R00670, EC 4.1.1.17). Catalysed by ornithine decarboxylase: 133692790, 133693303.
* Putrescine => Spermidine. S-Adenosylmethioninamine + Putrescine <=> 5'-Methylthioadenosine + Spermidine (R01920, EC 2.5.1.16). Catalysed by spermidine synthase: 133678951, 133696047, 133705937.
* Cadaverine => Aminopropylcadaverine. S-Adenosylmethioninamine + Cadaverine <=> 5'-Methylthioadenosine + Aminopropylcadaverine (R08359, EC 2.5.1.16). Catalysed by spermidine synthase: 133678951, 133696047, 133705937.

[Modules complete in this genome]
* Glutathione biosynthesis, glutamate => glutathione (M00118)
